MapMan bin: Protein biosynthesis > organelle machinery > plastidial ribosome > plastidial ribosome-associated proteins > ribosome biogenesis factor (PAC)
Species: Selaginella moellendorffii
Database: MapMan bin assignment (PLAZA 5.0)
Identifier: 17.7.2.3.2
Parent bin: Protein biosynthesis > organelle machinery > plastidial ribosome > plastidial ribosome-associated proteins

Genes assigned to this bin (1):
- SMO360G0019
